One subsystem of EMBL GEMs Thermodesulfobacterium geofontis OPF15, a genome-scale metabolic model of Thermodesulfobacterium geofontis OPF15: 3 reactions and 1 gene.
The model file names no subsystems; reactions are grouped by the subsystem or pathway that their identifiers have in BiGG, VMH, KEGG or MetaCyc, so a group may be only a fragment of its pathway.

1. L-2,3,4,5-tetrahydrodipicolinate N2-acetyltransferase, EC 2.3.1.89
   Acetyl-CoA + H2O + 2,3,4,5-Tetrahydrodipicolinate → Coenzyme A + N-Acetyl-L-2-amino-6-oxopimelate  (cytosol)

2. E N-acetyl-L,L-diaminopimelate aminotransferase, EC 2.6.1.-
   L-Glutamate + N-Acetyl-L-2-amino-6-oxopimelate ⇌ 2-Oxoglutarate + N6-Acetyl-LL-2,6-diaminoheptanedioate  (cytosol)
   Genes: WP_013908954.1

3. N-acetyl-L,L-diaminopimelate deacetylase, EC 3.5.1.47
   H2O + N6-Acetyl-LL-2,6-diaminoheptanedioate ⇌ LL-2,6-Diaminoheptanedioate + Acetate  (cytosol)

Subsystem: Lysine biosynthesis